A KEGG organism pathway
Organism: Microbacterium horticulturae (Prokaryotes > Bacteria > Actinomycetota > Microbacterium)
The steps and any description are KEGG's general ones. This genome's genes are matched to them by orthology.
Only part of this genome's gene assignments is listed here.

Reactions
* 4-Aminobutanoate <=> Succinate semialdehyde. 4-Aminobutanoate + 2-Oxoglutarate <=> Succinate semialdehyde + L-Glutamate (R01648, EC 2.6.1.19). Catalysed by 4-aminobutyrate aminotransferase / (S)-3-amino-2-methylpropionate transaminase / 5-aminovalerate transaminase: gabT (PU630_03805).
* L-Glutamate <=> Ammonia + 2-Oxoglutarate. L-Glutamate + NADP+ + H2O <=> 2-Oxoglutarate + Ammonia + NADPH + H+ (R00248, EC 1.4.1.13, 1.4.1.4). Catalysed by glutamate dehydrogenase (NADP+): gdhA (PU630_10195); glutamate synthase (NADPH) large chain: gltB (PU630_08365).
* L-Glutamine + 2-Oxoglutarate => L-Glutamate. 2 L-Glutamate + NADP+ <=> L-Glutamine + 2-Oxoglutarate + NADPH + H+ (R00114, EC 1.4.1.13). Catalysed by glutamate synthase (NADPH) large chain: gltB.
* L-Glutamate => L-Glutamine. ATP + L-Glutamate + Ammonia <=> ADP + Orthophosphate + L-Glutamine (R00253, EC 6.3.1.2). Catalysed by glutamine synthetase: glnA (PU630_07715), glnA (PU630_07790).
* L-Glutamine => Ammonia + L-Glutamate. L-Glutamine + H2O <=> L-Glutamate + Ammonia (R00256, EC 3.5.1.2, 6.3.5.5). Catalysed by glutaminase: glsA (PU630_05340); carbamoyl-phosphate synthase large subunit: carB (PU630_08270); carbamoyl-phosphate synthase small subunit: carA (PU630_08265); phosphoribosylformylglycinamidine synthase subunit PurQ / glutaminase: purQ (PU630_00450).
* L-Glutamine => Carbamoyl phosphate. 2 ATP + L-Glutamine + HCO3- + H2O <=> 2 ADP + Orthophosphate + L-Glutamate + Carbamoyl phosphate (R00575, EC 6.3.5.5). Catalysed by carbamoyl-phosphate synthase large subunit: carB; carbamoyl-phosphate synthase small subunit: carA.
* L-Glutamine => D-Glucosamine 6-phosphate. L-Glutamine + D-Fructose 6-phosphate <=> L-Glutamate + D-Glucosamine 6-phosphate (R00768, EC 2.6.1.16). Catalysed by glutamine---fructose-6-phosphate transaminase (isomerizing): glmS (PU630_12880).
* L-Glutamine => 5-Phosphoribosylamine. 5-Phosphoribosylamine + Diphosphate + L-Glutamate <=> L-Glutamine + 5-Phospho-alpha-D-ribose 1-diphosphate + H2O (R01072, EC 2.4.2.14). Catalysed by amidophosphoribosyltransferase: purF (PU630_00595).
* L-Alanine <=> Pyruvate. L-Alanine + 2-Oxoglutarate <=> Pyruvate + L-Glutamate (R00258, EC 2.6.1.2). Catalysed by alanine-synthesizing transaminase: PU630_11430.
* Pyruvate => L-Alanine. L-Alanine + NAD+ + H2O <=> Pyruvate + Ammonia + NADH + H+ (R00396, EC 1.4.1.1). Catalysed by alanine dehydrogenase: ald (PU630_05010).
* L-Aspartate => Oxaloacetate. L-Aspartate + H2O + Oxygen <=> Oxaloacetate + Ammonia + Hydrogen peroxide (R00357, EC 1.4.3.16). Catalysed by L-aspartate oxidase: nadB (PU630_09755).
* N6-(1,2-Dicarboxyethyl)-AMP => Fumarate. N6-(1,2-Dicarboxyethyl)-AMP <=> Fumarate + AMP (R01083, EC 4.3.2.2). Catalysed by adenylosuccinate lyase: purB (PU630_16655).
* L-Aspartate => N-(L-Arginino)succinate. ATP + L-Citrulline + L-Aspartate <=> AMP + Diphosphate + N-(L-Arginino)succinate (R01954, EC 6.3.4.5). Catalysed by argininosuccinate synthase: argG (PU630_00175).
* N-(L-Arginino)succinate => Fumarate. N-(L-Arginino)succinate <=> Fumarate + L-Arginine (R01086, EC 4.3.2.1). Catalysed by argininosuccinate lyase: argH (PU630_10495).

Name of this pathway: Alanine, aspartate and glutamate metabolism - Microbacterium horticulturae
KEGG pathway mhot00250
Class: Metabolism > Amino acid metabolism
